Oxidative phosphorylation in Paracidovorax cattleyae

Class: Energy metabolism. Proteins placed by automatic annotation (unreviewed entries).

Member: cytochrome-c oxidase (EC 7.1.1.9). Genes: SAMN04489708_11183 (A0A1H0S2X4), SAMN04489708_11475 (A0A1H0T8C1)
  4 Fe(II)-[cytochrome c] + O2 + 8 H(+)(in) = 4 Fe(III)-[cytochrome c] + 2 H2O + 4 H(+)(out) [RHEA:11436]
Other members. Genes: SAMN04489708_11180 (A0A1H0S215)
